One subsystem of AGORA2 Clostridioides difficile ERR2221219, a genome-scale metabolic model of Clostridioides difficile ERR2221219, version 2.01: 23 reactions and 17 genes.

- 2 ATP + L-glutamine + H2O + Bicarbonate -> 2 ADP + Carbamoyl phosphate + L-glutamate + 2 H+ + phosphate in the cytosol. Carbamoyl-Phosphate Synthase (Glutamine-Hydrolysing) (EC 6.3.5.5), encoded by ERR2221219.contigs.RAST.CDS.976 and ERR2221219.contigs.RAST.CDS.975.
- L-aspartate + Carbamoyl phosphate -> N-Carbamoyl-L-aspartate + H+ + phosphate in the cytosol. aspartate carbamoyltransferase (EC 2.1.3.2), encoded by ERR2221219.contigs.RAST.CDS.515.
- (S)-dihydroorotate + H2O <-> N-Carbamoyl-L-aspartate + H+ in the cytosol. Dihydroorotase (EC 3.5.2.3), encoded by ERR2221219.contigs.RAST.CDS.516.
- ATP + L-glutamine + H2O + UTP -> ADP + CTP + L-glutamate + 2 H+ + phosphate in the cytosol. CTP Synthase (Glutamine) (EC 6.3.4.2), no gene assigned.
- (S)-dihydroorotate + Ubiquinone-8 -> Orotate + Ubiquinol-8 in the cytosol. dihydoorotic acid dehydrogenase (quinone8) (EC 1.3.5.2), encoded by (ERR2221219.contigs.RAST.CDS.1285 or ERR2221219.contigs.RAST.CDS.518) and ERR2221219.contigs.RAST.CDS.517.
- Orotate + 5-Phospho-alpha-D-ribose 1-diphosphate -> Orotidine 5-phosphate + Diphosphate in the cytosol. Orotidine-5-phosphate pyrophosphate phosphoribosyltransferase (EC 2.4.2.10), encoded by ERR2221219.contigs.RAST.CDS.519.
- H+ + Orotidine 5-phosphate -> CO2 + UMP in the cytosol. Orotidine-5-Phosphate Decarboxylase (EC 4.1.1.23), encoded by ERR2221219.contigs.RAST.CDS.977.
- (S)-dihydroorotate + Menaquinone 8 -> Menaquinol 8 + Orotate in the cytosol. dihydroorotic acid (menaquinone-8) (EC 1.3.5.2), encoded by ERR2221219.contigs.RAST.CDS.517 and (ERR2221219.contigs.RAST.CDS.1285 or ERR2221219.contigs.RAST.CDS.518).
- ATP + Uridine -> ADP + H+ + UMP in the cytosol. Uridine Kinase (ATP:Uridine) (EC 2.7.1.213, 2.7.1.48), encoded by ERR2221219.contigs.RAST.CDS.1769 or ERR2221219.contigs.RAST.CDS.1133.
- Cytidine + dCTP -> CMP + dCDP + H+ in the cytosol. cytidine kinase (dCTP:Cytidine) (EC 2.7.1.48), encoded by ERR2221219.contigs.RAST.CDS.1769.
- Cytidine + dUTP -> CMP + dUDP + H+ in the cytosol. cytidine kinase (dUTP:Cytidine) (EC 2.7.1.48), encoded by ERR2221219.contigs.RAST.CDS.1769.
- Cytidine + dATP -> CMP + dADP + H+ in the cytosol. cytidine kinase (dATP:Cytidine) (EC 2.7.1.48), encoded by ERR2221219.contigs.RAST.CDS.1769.
- Cytidine + dGTP -> CMP + dGDP + H+ in the cytosol. cytidine kinase (dGTP:Cytidine) (EC 2.7.1.48), encoded by ERR2221219.contigs.RAST.CDS.1769.
- Cytidine + dTTP -> CMP + dTDP + H+ in the cytosol. cytidine kinase (dTTP:Cytidine) (EC 2.7.1.48), encoded by ERR2221219.contigs.RAST.CDS.1769.
- GTP + Uridine -> GDP + H+ + UMP in the cytosol. uridine kinase (GTP:Uridine) (EC 2.7.1.48), encoded by ERR2221219.contigs.RAST.CDS.1769 or ERR2221219.contigs.RAST.CDS.1133.
- ITP(3-) + Uridine -> H+ + IDP(3-) + UMP in the cytosol. uridine kinase (ITP:Uridine) (EC 2.7.1.48), encoded by ERR2221219.contigs.RAST.CDS.1769 or ERR2221219.contigs.RAST.CDS.1133.
- Uridine + UTP -> H+ + UDP + UMP in the cytosol. uridine kinase (UTP:Uridine) (EC 2.7.1.48), encoded by ERR2221219.contigs.RAST.CDS.1769.
- dCTP + Uridine -> dCDP + H+ + UMP in the cytosol. uridine kinase (dCTP:Uridine) (EC 2.7.1.48), encoded by ERR2221219.contigs.RAST.CDS.1769.
- dUTP + Uridine -> dUDP + H+ + UMP in the cytosol. uridine kinase (dUTP:Uridine) (EC 2.7.1.48), encoded by ERR2221219.contigs.RAST.CDS.1769.
- dATP + Uridine -> dADP + H+ + UMP in the cytosol. uridine kinase (dATP:Uridine) (EC 2.7.1.48), encoded by ERR2221219.contigs.RAST.CDS.1769.
- dGTP + Uridine -> dGDP + H+ + UMP in the cytosol. uridine kinase (dGTP:Uridine) (EC 2.7.1.48), encoded by ERR2221219.contigs.RAST.CDS.1769.
- dTTP + Uridine -> dTDP + H+ + UMP in the cytosol. uridine kinase (dTTP:Uridine) (EC 2.7.1.48), encoded by ERR2221219.contigs.RAST.CDS.1769.
- alpha-D-Ribose 5-phosphate + uracil <-> H2O + Pseudouridine 5-phosphate in the cytosol. yUMP synthetase (EC 4.2.1.70), encoded by (ERR2221219.contigs.RAST.CDS.422 and (ERR2221219.contigs.RAST.CDS.1559 or ERR2221219.contigs.RAST.CDS.91)) or (unknown gene and ERR2221219.contigs.RAST.CDS.2588 and unknown genes and ERR2221219.contigs.RAST.CDS.1847 and ERR2221219.contigs.RAST.CDS.1122).

Subsystem: Pyrimidine synthesis